Amino acid metabolism > biosynthesis > shikimate family > shikimate pathway > 3-dehydroquinate dehydratase and shikimate dehydrogenase
Gossypium hirsutum, MapMan bin assignment (PLAZA 5.0)

Identifier: 4.1.5.1.3
Parent bin: Amino acid metabolism > biosynthesis > shikimate family > shikimate pathway

Genes assigned to this bin (8):
Gohir.A13G100200 Gohir.D08G235700 Gohir.A11G118200 Gohir.A09G061500 Gohir.D11G123100 Gohir.D09G060500 Gohir.D13G103600 Gohir.A08G218500
